Organism: Taenia asiatica. Proteins placed by automatic annotation (unreviewed entries).

Sub-pathway: D-glyceraldehyde 3-phosphate and beta-D-fructose 6-phosphate from D-ribose 5-phosphate and D-xylulose 5-phosphate (non-oxidative stage)
Step 2 of 3: transaldolase (EC 2.2.1.2). Genes: TASK_LOCUS497 (A0A0R3VTD9)
  D-sedoheptulose 7-phosphate + D-glyceraldehyde 3-phosphate = D-erythrose 4-phosphate + beta-D-fructose 6-phosphate [RHEA:17053]

Sub-pathway: D-ribulose 5-phosphate from D-glucose 6-phosphate (oxidative stage)
Step 1 of 3: glucose-6-phosphate dehydrogenase (NADP(+)) (EC 1.1.1.49); glucose-6-phosphate dehydrogenase [NAD(P)(+)] (EC 1.1.1.363). Genes: TASK_LOCUS4804 (A0A0R3W479)
  D-glucose 6-phosphate + NADP(+) = 6-phospho-D-glucono-1,5-lactone + NADPH + H(+) [RHEA:15841]
Step 2 of 3: 6-phosphogluconolactonase (EC 3.1.1.31). Genes: TASK_LOCUS747 (A0A0R3VTZ4)
  6-phospho-D-glucono-1,5-lactone + H2O = 6-phospho-D-gluconate + H(+) [RHEA:12556]
Step 3 of 3: phosphogluconate dehydrogenase (NADP(+)-dependent, decarboxylating) (EC 1.1.1.44). Genes: TASK_LOCUS9932 (A0A0R3WGD8)
  6-phospho-D-gluconate + NADP(+) = D-ribulose 5-phosphate + CO2 + NADPH [RHEA:10116]

Not placed at a step:
Other members. Genes: TASK_LOCUS962 (A0A0R3VUG6)

Pathway: pentose phosphate pathway (carbohydrate degradation) in Taenia asiatica.
